# FABP3
Organism: Homo sapiens
Evidence: text mining, prediction, high-throughput screens or automatic expansion of pathway diagrams; not curated as such by hand
Identifier: P05413
Protein name: Fatty acid-binding protein, heart

Text-mined or predicted regulation:
- IGF1R (Insulin-like growth factor 1 receptor) acts on FABP3 [NetworKIN; PMID 17570479]
- AR (Androgen receptor) regulates transcription of FABP3 [HTRIdb, RegNetwork, TRED, DoRothEA confidence D; PMID 20610535]
- FOXA2 (Hepatocyte nuclear factor 3-beta) induces transcription of FABP3 [ExTRI; PMID 21856370]
- Transcription factors without a cited paper, each regulates transcription of FABP3: CCNT2, CEBPB, CHD2, CTCF, E2F4, E2F6, EP300, ETS1, FOS, FOSL1, GABPA, GATA1, GATA2, HDAC2, HDAC8, HEY1, HMGN3, IRF1, JUN, JUNB, JUND, MAFK, MAX, MYC, NFYA, RAD21, REST, SMARCA4, SMARCB1, SPI1, TAF1, TAL1, TBP, TRIM28, YY1, ZBTB7A [ENCODE-distal]; EGR1 [ENCODE-distal, PAZAR, DoRothEA confidence D]; ESR1 [ENCODE-proximal, PAZAR, DoRothEA confidence D]; PRDM14 [PAZAR, DoRothEA confidence D]; RXRG [ARACNe-GTEx, KEGG, DoRothEA confidence D]; TEAD2 [ReMap, DoRothEA confidence D]